FG Syndrome 4
Mus musculus, Rat Genome Database disease ontology annotations

This disease is an X-linked recessive intellectual developmental disorder characterized by congenital hypotonia, constipation, behavioral disturbances, and dysmorphic features.

Identifier: DOID:9001153
Synonyms: FGS4
Parent terms: is a FG syndrome
Evidence codes: ISO sequence orthology

Genes annotated directly (1):
- Cask (calcium/calmodulin dependent serine protein kinase): ISO from OMIM; ISO from ClinVar PMID:18414213
